Organism: Vanilla planifolia
Source: MapMan bin assignment (PLAZA 5.0)

Genes assigned to this bin (1):
- HPP92_003547

MapMan bin: Enzyme classification > EC_3 hydrolases > EC_3.3 hydrolase acting on ether bond
Identifier: 50.3.3
Parent bin: Enzyme classification > EC_3 hydrolases
